CDP-diacylglycerol biosynthesis in Duganella vulcania

Class: Phospholipid metabolism. Proteins placed by automatic annotation (unreviewed entries).

Sub-pathway: CDP-diacylglycerol from sn-glycerol 3-phosphate
Step 2 of 3: 1-acylglycerol-3-phosphate O-acyltransferase (EC 2.3.1.51). Genes: GTP81_07310 (A0A845HE40)
  a 1-acyl-sn-glycero-3-phosphate + an acyl-CoA = a 1,2-diacyl-sn-glycero-3-phosphate + CoA [RHEA:19709]
Step 3 of 3: phosphatidate cytidylyltransferase (EC 2.7.7.41). Genes: GTP81_21540 (A0A845HJ05)
  a 1,2-diacyl-sn-glycero-3-phosphate + CTP + H(+) = a CDP-1,2-diacyl-sn-glycerol + diphosphate [RHEA:16229]
